ADP-L-glycero-beta-D-manno-heptose biosynthesis in Deferribacter autotrophicus

Class: Nucleotide-sugar biosynthesis. Proteins placed by automatic annotation (unreviewed entries).

Sub-pathway: ADP-L-glycero-beta-D-manno-heptose from D-glycero-beta-D-manno-heptose 7-phosphate
Step 4 of 4: ADP-glyceromanno-heptose 6-epimerase (EC 5.1.3.20). Genes: rfaD (FHQ18_01395, A0A5A8F913)
  ADP-D-glycero-beta-D-manno-heptose = ADP-L-glycero-beta-D-manno-heptose [RHEA:17577]
